A KEGG organism pathway
Organism: Actinoplanes oblitus (Prokaryotes > Bacteria > Actinomycetota > Actinoplanes)
Genes are placed on KEGG's reference pathway by orthology. The organism may not use every step.

## Reaction sequence 1
(1) Pyruvate + Thiamin diphosphate => 2-(alpha-Hydroxyethyl)thiamine diphosphate. Pyruvate + Thiamin diphosphate <=> 2-(alpha-Hydroxyethyl)thiamine diphosphate + CO2 (R00014, EC 1.2.4.1). Catalysed by pyruvate dehydrogenase E1 component: aceE (ACTOB_001492), ACTOB_002659.
(2) 2-(alpha-Hydroxyethyl)thiamine diphosphate + Enzyme N6-(lipoyl)lysine <=> [Dihydrolipoyllysine-residue acetyltransferase] S-acetyldihydrolipoyllysine + Thiamin diphosphate (R03270, EC 1.2.4.1). Catalysed by pyruvate dehydrogenase E1 component: aceE, ACTOB_002659.
(3) [Dihydrolipoyllysine-residue acetyltransferase] S-acetyldihydrolipoyllysine <=> Acetyl-CoA + Enzyme N6-(dihydrolipoyl)lysine. Acetyl-CoA + Enzyme N6-(dihydrolipoyl)lysine <=> CoA + [Dihydrolipoyllysine-residue acetyltransferase] S-acetyldihydrolipoyllysine (R02569, EC 2.3.1.12). Catalysed by pyruvate dehydrogenase E2 component (dihydrolipoyllysine-residue acetyltransferase): sucB (ACTOB_001587).
* Alternative to steps 1-3: Pyruvate => Acetyl-CoA. Pyruvate + CoA + NAD+ <=> Acetyl-CoA + CO2 + NADH + H+ (R00209, EC 1.2.1.104). Catalysed by pyruvate dehydrogenase E1 component: aceE, ACTOB_002659; dihydrolipoyl dehydrogenase: lpdA (ACTOB_001588), lpdA (ACTOB_002059); pyruvate dehydrogenase E2 component (dihydrolipoyllysine-residue acetyltransferase): sucB. Alternatively: 2 Reduced ferredoxin + Acetyl-CoA + CO2 + 2 H+ <=> 2 Oxidized ferredoxin + Pyruvate + CoA (R01196, EC 1.2.7.1, 1.2.7.11). Catalysed by 2-oxoglutarate/2-oxoacid ferredoxin oxidoreductase subunit alpha: ACTOB_008189; 2-oxoglutarate/2-oxoacid ferredoxin oxidoreductase subunit beta: ACTOB_008190; pyruvate-ferredoxin/flavodoxin oxidoreductase: nifJ (ACTOB_004812). Alternatively: Pyruvate + CoA + Oxidized flavodoxin <=> Acetyl-CoA + CO2 + Reduced flavodoxin (R10866, EC 1.2.8.1). Catalysed by pyruvate-ferredoxin/flavodoxin oxidoreductase: nifJ.
(4) Enzyme N6-(dihydrolipoyl)lysine <=> Enzyme N6-(lipoyl)lysine. Enzyme N6-(dihydrolipoyl)lysine + NAD+ <=> Enzyme N6-(lipoyl)lysine + NADH + H+ (R07618, EC 1.8.1.4). Catalysed by dihydrolipoyl dehydrogenase: lpdA.

## Reaction sequence 2
(1) Acetyl-CoA <=> Acetyl phosphate. Acetyl-CoA + Orthophosphate <=> CoA + Acetyl phosphate (R00230, EC 2.3.1.8). Catalysed by phosphate acetyltransferase: pta (ACTOB_007818).
(2) Acetyl phosphate <=> Acetate. ATP + Acetate <=> ADP + Acetyl phosphate (R00315, EC 2.7.2.1). Catalysed by acetate kinase: ACTOB_007817.

## Reaction sequence 3
(1) Phosphoenolpyruvate + CO2 => Oxaloacetate. Orthophosphate + Oxaloacetate <=> H2O + Phosphoenolpyruvate + CO2 (R00345, EC 4.1.1.31). Catalysed by phosphoenolpyruvate carboxylase: ppc (ACTOB_000760).
(2) Oxaloacetate <=> (S)-Malate. (S)-Malate + NAD+ <=> Oxaloacetate + NADH + H+ (R00342, EC 1.1.1.37). Catalysed by malate dehydrogenase: ACTOB_002384.

## Further reactions
* Pyruvate <=> Phosphoenolpyruvate. ATP + Pyruvate + Orthophosphate <=> AMP + Phosphoenolpyruvate + Diphosphate (R00206, EC 2.7.9.1). Catalysed by pyruvate, orthophosphate dikinase: ppdK (ACTOB_002599), ppdK (ACTOB_004900).
* Phosphoenolpyruvate => Pyruvate. ATP + Pyruvate <=> ADP + Phosphoenolpyruvate (R00200, EC 2.7.1.40). Catalysed by pyruvate kinase: pyk (ACTOB_001771).
* Acetyl phosphate => Acetate. Acetyl phosphate + H2O <=> Acetate + Orthophosphate (R00317, EC 3.6.1.7). Catalysed by acylphosphatase: ACTOB_006595.
* Acetyl-CoA + Formate <=> Pyruvate. Acetyl-CoA + Formate <=> CoA + Pyruvate (R00212, EC 2.3.1.54). Catalysed by formate C-acetyltransferase: pflB (ACTOB_004290).
* Acetate <=> Acetyl adenylate. ATP + Acetate <=> Diphosphate + Acetyl adenylate (R00316, EC 6.2.1.1). Catalysed by acetyl-CoA synthetase: acs (ACTOB_000267), ACTOB_007318.
* Acetyl adenylate <=> Acetyl-CoA. Acetyl adenylate + CoA <=> AMP + Acetyl-CoA (R00236, EC 6.2.1.1). Catalysed by acetyl-CoA synthetase: acs, ACTOB_007318.
* Acetyl-CoA => Acetoacetyl-CoA. 2 Acetyl-CoA <=> CoA + Acetoacetyl-CoA (R00238, EC 2.3.1.9). Catalysed by acetyl-CoA C-acetyltransferase: ACTOB_000784, ACTOB_002506, ACTOB_003569, ACTOB_004145, ACTOB_006069, ACTOB_006350, ACTOB_007704.
* Acetyl-CoA => (S)-Malate. (S)-Malate + CoA <=> Acetyl-CoA + H2O + Glyoxylate (R00472, EC 2.3.3.9). Catalysed by malate synthase: aceB (ACTOB_005686), aceB (ACTOB_006887).
* (S)-Malate <=> Pyruvate. (S)-Malate + NAD+ <=> Pyruvate + CO2 + NADH + H+ (R00214, EC 1.1.1.38). Catalysed by malate dehydrogenase (oxaloacetate-decarboxylating): ACTOB_007441, ACTOB_007820.
* Pyruvate => Acetate. Pyruvate + Ubiquinone + H2O <=> Acetate + Ubiquinol + CO2 (R03145, EC 1.2.5.1). Catalysed by pyruvate dehydrogenase (quinone): ACTOB_003028.
* Acetyl-CoA => Malonyl-CoA. ATP + Acetyl-CoA + HCO3- <=> ADP + Orthophosphate + Malonyl-CoA (R00742, EC 6.4.1.2). Catalysed by acetyl-CoA carboxylase, biotin carboxylase subunit: ACTOB_000026; acetyl-CoA carboxylase biotin carboxyl carrier protein: ACTOB_007834; acetyl-CoA/propionyl-CoA/long-chain acyl-CoA carboxylase, biotin carboxylase, biotin carboxyl carrier protein: ACTOB_008062; acetyl-CoA/propionyl-CoA carboxylase carboxyl transferase subunit: ACTOB_001480.
* Acetyl-CoA => alpha-Isopropylmalate. alpha-Isopropylmalate + CoA <=> Acetyl-CoA + 3-Methyl-2-oxobutanoic acid + H2O (R01213, EC 2.3.3.13). Catalysed by 2-isopropylmalate synthase: cimA (ACTOB_007644), leuA (ACTOB_008464).
* Phosphoenolpyruvate => Pyruvate. Nucleoside triphosphate + Pyruvate <=> NDP + Phosphoenolpyruvate (R02320, EC 2.7.1.40). Catalysed by pyruvate kinase: pyk.
* Oxaloacetate <=> Phosphoenolpyruvate. GTP + Oxaloacetate <=> GDP + Phosphoenolpyruvate + CO2 (R00431, EC 4.1.1.32). Catalysed by phosphoenolpyruvate carboxykinase (GTP): ACTOB_008045.
* Oxaloacetate <=> Phosphoenolpyruvate. ITP + Oxaloacetate <=> IDP + Phosphoenolpyruvate + CO2 (R00726, EC 4.1.1.32). Catalysed by phosphoenolpyruvate carboxykinase (GTP): ACTOB_008045.
* (S)-Malate <=> Fumarate. (S)-Malate <=> Fumarate + H2O (R01082, EC 4.2.1.2). Catalysed by fumarate hydratase, class I: ACTOB_008358; fumarate hydratase, class II: ACTOB_008355.
* (S)-Lactate => Acetate. (S)-Lactate + Oxygen <=> Acetate + CO2 + H2O (R00319, EC 1.13.12.4). Catalysed by lactate 2-monooxygenase: ACTOB_001923.
* Ethanol <=> Acetaldehyde. Ethanol + NADP+ <=> Acetaldehyde + NADPH + H+ (R00746, EC 1.1.1.2). Catalysed by alcohol dehydrogenase (NADP+): ACTOB_003383.
* Acetaldehyde <=> Acetyl-CoA. Acetaldehyde + CoA + NAD+ <=> Acetyl-CoA + NADH + H+ (R00228, EC 1.2.1.10). Catalysed by acetaldehyde dehydrogenase / alcohol dehydrogenase: adhE (ACTOB_004816); acetaldehyde dehydrogenase: ACTOB_004114.
* Acetaldehyde <=> Acetate. Acetaldehyde + NAD+ + H2O <=> Acetate + NADH + H+ (R00710, EC 1.2.1.3). Catalysed by aldehyde dehydrogenase (NAD+): ACTOB_004188, ACTOB_008008, ACTOB_008091.
* Acetaldehyde <=> Acetate. Acetaldehyde + NADP+ + H2O <=> Acetate + NADPH + H+ (R00711, EC 1.2.1.-). Catalysed by aldehyde dehydrogenase: ACTOB_000884.
* Ethanol <=> Acetaldehyde. Ethanol + NAD+ <=> Acetaldehyde + NADH + H+ (R00754, EC 1.1.1.1). Catalysed by S-(hydroxymethyl)glutathione dehydrogenase / alcohol dehydrogenase: ACTOB_004204, ACTOB_008007; acetaldehyde dehydrogenase / alcohol dehydrogenase: adhE; alcohol dehydrogenase, propanol-preferring: ACTOB_003811, ACTOB_004169.
* (R)-S-Lactoylglutathione => (R)-Lactate. (R)-S-Lactoylglutathione + H2O <=> Glutathione + (R)-Lactate (R01736, EC 3.1.2.6). Catalysed by hydroxyacylglutathione hydrolase: ACTOB_006794.

## Compounds on the reference map, across all species
Pyruvate; Acetyl-CoA; Acetate; Oxaloacetate; Succinate; Formate; Thiamin diphosphate; Phosphoenolpyruvate; Malonyl-CoA; Acetaldehyde; Fumarate; (S)-Malate; (S)-Lactate; Acetyl phosphate; (R)-Lactate; Acetoacetyl-CoA; (S)-Lactaldehyde; Ethanol; Methylglyoxal; (R)-Lactaldehyde; (R)-2-Hydroxybutane-1,2,4-tricarboxylate; (R)-2-Ethylmalate; alpha-Isopropylmalate; Acetylenedicarboxylate; (R)-S-Lactoylglutathione; 2-Hydroxyethylenedicarboxylate; 2-(alpha-Hydroxyethyl)thiamine diphosphate; Acetyl adenylate; 2-Propylmalate; Enzyme N6-(lipoyl)lysine; Enzyme N6-(dihydrolipoyl)lysine; [Dihydrolipoyllysine-residue acetyltransferase] S-acetyldihydrolipoyllysine

Name of this pathway: Pyruvate metabolism - Actinoplanes oblitus
KEGG pathway aou00620
Class: Metabolism > Carbohydrate metabolism

## Modules complete in this genome
* Phosphate acetyltransferase-acetate kinase pathway, acetyl-CoA => acetate (M00579)
* CAM (Crassulacean acid metabolism), dark (M00168)
* Pyruvate oxidation, pyruvate => acetyl-CoA (M00307)

## Related pathways
* Glycolysis / Gluconeogenesis; Citrate cycle (TCA cycle); Fatty acid biosynthesis; Alanine, aspartate and glutamate metabolism; Glycine, serine and threonine metabolism; Valine, leucine and isoleucine biosynthesis; Lysine biosynthesis; Glyoxylate and dicarboxylate metabolism; Propanoate metabolism; Butanoate metabolism; Nicotinate and nicotinamide metabolism; Biosynthesis of enediyne antibiotics
